Tetrahydrofolate interconversion in Celeribacter neptunius

Class: One-carbon metabolism. Proteins placed by automatic annotation (unreviewed entries).

Member: glycine hydroxymethyltransferase (EC 2.1.2.1); D-alanine 2-hydroxymethyltransferase (EC 2.1.2.7). Genes: glyA (SAMN04487991_3628, A0A1I3W843)
  (6R)-5,10-methylene-5,6,7,8-tetrahydrofolate + glycine + H2O = (6S)-5,6,7,8-tetrahydrofolate + L-serine [RHEA:15481]
  (6R)-5,10-methylene-5,6,7,8-tetrahydrofolate + D-alanine + H2O = 2-methylserine + (6S)-5,6,7,8-tetrahydrofolate [RHEA:10064]
Member: methylenetetrahydrofolate reductase (NADH) (EC 1.5.1.54); methylenetetrahydrofolate reductase [NAD(P)H] (EC 1.5.1.20). Genes: SAMN04487991_0129 (A0A1I3ITB5)
  (6S)-5-methyl-5,6,7,8-tetrahydrofolate + NAD(+) = (6R)-5,10-methylene-5,6,7,8-tetrahydrofolate + NADH + H(+) [RHEA:19821]
Member: methylenetetrahydrofolate dehydrogenase (NADP(+)) (EC 1.5.1.5); methenyltetrahydrofolate cyclohydrolase (EC 3.5.4.9). Genes: folD (SAMN04487991_2746, A0A1I3TJX2), folD (SAMN04487991_2796, A0A1I3TQT6)
  (6R)-5,10-methylene-5,6,7,8-tetrahydrofolate + NADP(+) = (6R)-5,10-methenyltetrahydrofolate + NADPH [RHEA:22812]
  (6R)-5,10-methenyltetrahydrofolate + H2O = (6R)-10-formyltetrahydrofolate + H(+) [RHEA:23700]
